2838238.5 (emmamglass/PATHGENN): Cysteine and methionine metabolism
Organism: Leptospira sp. mild_001
28 reactions and 33 genes.
The model file names no subsystems; reactions are grouped by the subsystem or pathway that their identifiers have in BiGG, VMH, KEGG or MetaCyc, so a group may be only a fragment of its pathway.
Gene identifiers with a prefix, such as lil:LA_2061, appear to be sequence matches in KEGG and can belong to other species.

- Succinyl-CoA + L-Homoserine => O-Succinyl-L-homoserine + CoA in the cytosol. Homoserine O-Succinyltransferase (EC 2.3.1.46), encoded by lil:LA_2061 or pbas:SMSP2_01647.
- H2O + O-Succinyl-L-homoserine => NH3 + Succinate + H+ + 2-Oxobutyrate in the cytosol. METBALT-RXN (EC 2.5.1.48, 4.3.1.-), encoded by lil:LA_0113.
- L-Cysteine + O-Succinyl-L-homoserine => (2R)-2-azaniumyl-4-{[(2R)-2-azaniumyl-2-carboxylatoethyl]sulfanyl}butanoate + Succinate + H+ in the cytosol. O-Succinylhomoserine (Thiol)-Lyase (EC 2.5.1.48, 4.2.99.9), encoded by lil:LA_0113.
- Acetyl-CoA + L-Homoserine => O-Acetyl-L-homoserine + CoA in the cytosol. Acetyl-CoA:L-homoserine O-acetyltransferase (EC 2.3.1.31), encoded by lil:LA_2061 or pbas:SMSP2_01647.
- L-Cysteine + O-Acetyl-L-homoserine => Acetate + H+ + Cystathionine in the cytosol. O-Acetyl-L-Homoserine Succinate-Lyase (Adding Cysteine) (EC 2.5.1.48), encoded by lil:LA_0113.
- H2S + O-Acetyl-L-homoserine => Acetate + Homocysteine in the cytosol. O-Acetyl-L-Homoserine:Hydrogen Sulfide S-(3-Amino-3-Carboxypropyl)Transferase (EC 2.5.1.49, 4.2.99.10), encoded by lil:LA_2062.
- Homocysteine + 5-Methyltetrahydrofolate <=> L-Methionine + Tetrahydrofolate in the cytosol. 5-Methyltetrahydrofolate:L-homocysteine S-methyltransferase (EC 2.1.1.13), encoded by lil:LB_108.
- H2O + ATP + L-Methionine => Phosphate + PPi + S-Adenosyl-L-methionine + H+ in the cytosol. Methionine Adenosyltransferase (EC 2.5.1.6), encoded by lil:LA_2633.
- S-Adenosyl-L-methionine + H+ => S-Adenosylmethioninamine + CO2 in the cytosol. Adenosylmethionine Decarboxylase (EC 4.1.1.50), encoded by lil:LB_312a or dto:TOL2_C19140.
- Putrescine + S-Adenosylmethioninamine <=> Spermidine + H+ + 5-Methylthioadenosine in the cytosol. Putrescine Aminopropyltransferase (EC 2.5.1.16), encoded by lis:LIL_10439 or lil:LB_311.
- Spermine + H+ + 5-Methylthioadenosine <=> Spermidine + S-Adenosylmethioninamine in the cytosol. S-Adenosylmethioninamine:Spermidine 3-Aminopropyltransferase (EC 2.5.1.16, 2.5.1.22), encoded by lis:LIL_10439 or lil:LB_311.
- H2O + 5-Methylthioadenosine <=> 5-Methylthio-D-ribose + Adenine in the cytosol. 5'-methylthioadenosine nucleosidase (EC 3.2.2.16, 3.2.2.9), encoded by rce:RC1_0642 or wch:wcw_0149.
- methylthioribose-1-phosphate + Adenine => Phosphate + 5-Methylthioadenosine in the cytosol. S-Methyl-5'-Thioadenosine:Phosphate S-Methyl-5-Thio-Alpha-D-Ribosyl-Transferase (EC 2.4.2.28), encoded by thef:E1B22_09150 or lic:LIC_13399.
- H2O + S-Adenosyl-homocysteine <=> S-Ribosylhomocysteine + Adenine in the cytosol. S-Adenosyl-L-homocysteine homocysteinylribohydrolase (EC 3.2.2.9), encoded by rce:RC1_0642 or wch:wcw_0149.
- DNA cytosine + S-Adenosyl-L-methionine <=> DNA 5-methylcytosine + S-Adenosyl-homocysteine + H+ in the cytosol. DNA (cytosine-5-)-methyltransferase (EC 2.1.1.37), encoded by bhy:BHWA1_00699 or sfu:Sfum_3845.
- H2O + S-Adenosyl-homocysteine <=> Homocysteine + Adenosine in the cytosol. ADENOSYLHOMOCYSTEINASE-RXN (EC 3.3.1.1), encoded by lil:LB_106.
- H2O + L-Methionine => MTTL + NH3 + 2-Oxobutyrate in the cytosol. L-Methionine methanethiol-lyase (deaminating) (EC 4.4.1.11), encoded by cbi:CLJ_B0032.
- Acetyl-CoA + L-Serine <=> O-Acetyl-L-serine + CoA in the cytosol. Serine Acetyltransferase (EC 2.3.1.30), encoded by lil:LA_0062 or bsym:CIT39_05030 or lic:LIC_12184 or lil:LA_1821.
- H2S + O-Acetyl-L-serine => Acetate + L-Cysteine in the cytosol. Cysteine Synthase (EC 2.5.1.47, 2.5.1.65), encoded by lil:LA_2097 or lil:LA_1719.
- Mercaptopyruvate + L-Glutamate <=> L-Cysteine + 2-Oxoglutarate in the cytosol. CGT (EC 2.6.1.1, 2.6.1.3), encoded by lic:LIC_11790 or kst:KSMBR1_2855 or pho:PH0771.
- L-Cysteate + 2-Oxoglutarate <=> 3-Sulfopyruvate + L-Glutamate in the cytosol. L-Cysteate:2-oxoglutarate aminotransferase (EC 2.6.1.1), encoded by lic:LIC_11790 or kst:KSMBR1_2855 or pho:PH0771.
- 3-Sulfinoalanine + 2-Oxoglutarate <=> 3-Sulfinopyruvate + L-Glutamate in the cytosol. 3-Sulfino-L-Alanine:2-Oxoglutarate Aminotransferase (EC 2.6.1.1), encoded by lic:LIC_11790 or kst:KSMBR1_2855 or pho:PH0771.
- (2R)-3-Sulfolactate + NAD <=> NADH + H+ + 3-Sulfopyruvate in the cytosol. (R)-2-hydroxyacid:NAD+ oxidoreductase (EC 1.1.1.272, 1.1.1.337), encoded by lil:LA_2139.
- Sulfite + Mercaptopyruvate <=> Pyruvate + H2S2O3 in the cytosol. 3-Mercaptopyruvate:cyanide sulfurtransferase (EC 2.8.1.2), encoded by lil:LA_2947.
- methylthioribose-1-phosphate <=> methylthioribulose-1-phosphate in the cytosol. 5-Methylthio-5-deoxy-D-ribose-1-phosphate ketol-isomerase (EC 5.3.1.23), encoded by lic:LIC_11175.
- methylthioribulose-1-phosphate => 2,3-diketo5-methylthio-1-phosphopentane + H2O in the cytosol. S-Methyl-5-thio-D-ribulose-1-phosphate hydro-lyase (EC 4.2.1.109), encoded by lis:LIL_20240.
- H2O + 2,3-diketo5-methylthio-1-phosphopentane => Phosphate + 1,2-dihydroxy-3-keto-5-methylthiopentene in the cytosol. 5-(Methylthio)-2,3-Dioxopentyl-Phosphate Phosphohydrolase (Isomerizing) (EC 3.1.3.77), encoded by lil:LA_0929.
- 1,2-dihydroxy-3-keto-5-methylthiopentene + O2 => Formate + 4-methylthio 2-oxobutyrate + 2 H+ in the cytosol. 1,2-Dihydroxy-5-(Methylthio)Pent-1-En-3-One:Oxygen Oxidoreductase (EC 1.13.11.54), encoded by lil:LB_293.